Valine, leucine and isoleucine degradation - Cylindrospermum stagnale
KEGG pathway csg00280
Organism: Cylindrospermum stagnale (Prokaryotes > Bacteria > Cyanobacteriota > Cylindrospermum)
Projected from a reference pathway through KEGG orthologs, so not all of it need apply to this organism.
Class: Metabolism > Amino acid metabolism

[Reactions]
* Enzyme N6-(dihydrolipoyl)lysine => Enzyme N6-(lipoyl)lysine. Enzyme N6-(dihydrolipoyl)lysine + NAD+ <=> Enzyme N6-(lipoyl)lysine + NADH + H+ (R07618, EC 1.8.1.4). Catalysed by dihydrolipoyl dehydrogenase: Cylst_1946.
* (S)-3-Hydroxyisobutyrate <=> (S)-Methylmalonate semialdehyde. (S)-3-Hydroxyisobutyrate + NAD+ <=> (S)-Methylmalonate semialdehyde + NADH + H+ (R05066, EC 1.1.1.31). Catalysed by 3-hydroxyisobutyrate dehydrogenase: Cylst_4634.
* (S)-Methylmalonate semialdehyde => Methylmalonate. (S)-Methylmalonate semialdehyde + NAD+ + H2O <=> Methylmalonate + NADH + H+ (R03869, EC 1.2.1.3). Catalysed by aldehyde dehydrogenase (NAD+): Cylst_0242, Cylst_5773.
* 2-Methyl-3-oxopropanoate => Propanoyl-CoA. 2-Methyl-3-oxopropanoate + CoA + NAD+ <=> Propanoyl-CoA + CO2 + NADH + H+ (R00922, EC 1.2.1.27). Catalysed by malonate-semialdehyde dehydrogenase (acetylating) / methylmalonate-semialdehyde dehydrogenase: Cylst_1765.
